Folate Metabolism in endosymbiont TC1 of Trimyema compressum
Subsystem of EMBL GEMs endosymbiont TC1 of Trimyema compressum, a genome-scale metabolic model of endosymbiont TC1 of Trimyema compressum. It holds 7 reactions and 8 genes.
The model file names no subsystems; reactions are grouped by the subsystem or pathway that their identifiers have in BiGG, VMH, KEGG or MetaCyc, so a group may be only a fragment of its pathway.

reaction | equation | compartment | EC | gene rule | PMID
Glycolaldehyde dehydrogenase | Glycolaldehyde + H2O + Nicotinamide adenine dinucleotide → Glycolate + 2 H+ + Nicotinamide adenine dinucleotide - reduced | cytosol | 1.2.1.21 | - | -
Formate-tetrahydrofolate ligase | ATP + Formate + 5,6,7,8-Tetrahydrofolate → 10-Formyltetrahydrofolate + ADP + Phosphate | cytosol | 6.3.4.3 | WP_088369957.1 or WP_088370536.1 | -
Methenyltetrahydrofolate cyclohydrolase | H2O + 5,10-Methenyltetrahydrofolate ⇌ 10-Formyltetrahydrofolate + H+ | cytosol | 3.5.4.9 | WP_088369956.1 or WP_088369957.1 or WP_088370536.1 | -
5-Formyltetrahydrofolate | 5-Formyltetrahydrofolate + L-Glutamate + H+ → 5,6,7,8-Tetrahydrofolate + N-Formyl-L-glutamate | cytosol | 2.1.2.5 | - | -
Glycine Cleavage System | Glycine + Nicotinamide adenine dinucleotide + 5,6,7,8-Tetrahydrofolate → CO2 + 5,10-Methylenetetrahydrofolate + Nicotinamide adenine dinucleotide - reduced + Ammonium | cytosol | 2.1.2.10 | WP_088369317.1 and WP_088369318.1 and WP_088369319.1 and WP_088369930.1 and WP_088370629.1 | -
Methylenetetrahydrofolate dehydrogenase (NADP) | 5,10-Methylenetetrahydrofolate + Nicotinamide adenine dinucleotide phosphate ⇌ 5,10-Methenyltetrahydrofolate + Nicotinamide adenine dinucleotide phosphate - reduced | cytosol | 1.5.1.5 | WP_088369957.1 | -
Tetrahydrofolate aminomethyltransferase | H2O + 5,10-Methenyltetrahydrofolate → 5-Formyltetrahydrofolate + H+ | cytosol | 2.1.2.10 | - | -

Genes: WP_088369957.1, WP_088370536.1, WP_088369317.1, WP_088369318.1, WP_088369319.1, WP_088369930.1, WP_088370629.1, WP_088369956.1